# Biosynthesis of type II polyketide backbone - Rossellomorea aquimaris
KEGG pathway raz01056
Organism: Rossellomorea aquimaris (Prokaryotes > Bacteria > Bacilli > Rossellomorea)
Projected from a reference pathway through KEGG orthologs, so not all of it need apply to this organism.
Class: Metabolism > Metabolism of terpenoids and polyketides

Reactions:
- 7,9,12-Octaketide intermediate 1 => 7,9,12-Octaketide intermediate 2. 7,9,12-Octaketide intermediate 1 + NADPH + H+ <=> 7,9,12-Octaketide intermediate 2 + NADP+ (R09262, EC 1.1.1.-). Catalysed by ketoreductase: U9J35_22015.
- 18-Carbamoyl-3,5,7,9,11,13,15,17-octaoxooctadecanoyl-[acp] => C-9 Reduced nonaketamide. 18-Carbamoyl-3,5,7,9,11,13,15,17-octaoxooctadecanoyl-[acp] + NADPH + H+ <=> C-9 Reduced nonaketamide + NADP+ (R06642, EC 1.1.1.-). Catalysed by ketoreductase: U9J35_22015.
- 7,9,12-Decaketide intermediate 1 => 7,9,12-Decaketide intermediate 2. 7,9,12-Decaketide intermediate 1 + NADPH + H+ <=> 7,9,12-Decaketide intermediate 2 + NADP+ (R09263, EC 1.1.1.-). Catalysed by ketoreductase: U9J35_22015.
- Links 7,9,12-Decaketide intermediate 4 and 7,9,12-Decaketide intermediate 5. 7,9,12-Decaketide intermediate 4 + NADPH + H+ <=> 7,9,12-Decaketide intermediate 5 + NADP+ (R09264, EC 1.1.1.-). Catalysed by ketoreductase: U9J35_22015.
